A KEGG organism pathway
Organism: Brevundimonas sp. AJA228-03 (Prokaryotes > Bacteria > Alphaproteobacteria > Brevundimonas)
Projected from a reference pathway through KEGG orthologs, so not all of it need apply to this organism.

[Reaction sequence 1]
(1) Pyruvate + Thiamin diphosphate => 2-(alpha-Hydroxyethyl)thiamine diphosphate. Pyruvate + Thiamin diphosphate <=> 2-(alpha-Hydroxyethyl)thiamine diphosphate + CO2 (R00014, EC 1.2.4.1). Catalysed by pyruvate dehydrogenase E1 component subunit alpha: pdhA (HZ989_10085); pyruvate dehydrogenase E1 component subunit beta: HZ989_10090.
(2) 2-(alpha-Hydroxyethyl)thiamine diphosphate + Enzyme N6-(lipoyl)lysine <=> [Dihydrolipoyllysine-residue acetyltransferase] S-acetyldihydrolipoyllysine + Thiamin diphosphate (R03270, EC 1.2.4.1). Catalysed by pyruvate dehydrogenase E1 component subunit alpha: pdhA; pyruvate dehydrogenase E1 component subunit beta: HZ989_10090.
(3) [Dihydrolipoyllysine-residue acetyltransferase] S-acetyldihydrolipoyllysine <=> Acetyl-CoA + Enzyme N6-(dihydrolipoyl)lysine. Acetyl-CoA + Enzyme N6-(dihydrolipoyl)lysine <=> CoA + [Dihydrolipoyllysine-residue acetyltransferase] S-acetyldihydrolipoyllysine (R02569, EC 2.3.1.12). Catalysed by pyruvate dehydrogenase E2 component (dihydrolipoyllysine-residue acetyltransferase): HZ989_10095.
* Alternative to steps 1-3: Pyruvate => Acetyl-CoA. Pyruvate + CoA + NAD+ <=> Acetyl-CoA + CO2 + NADH + H+ (R00209, EC 1.2.1.104). Catalysed by pyruvate dehydrogenase E1 component subunit alpha: pdhA; pyruvate dehydrogenase E1 component subunit beta: HZ989_10090; dihydrolipoyl dehydrogenase: lpdA (HZ989_01630), lpdA (HZ989_02950), lpdA (HZ989_08530), lpdA (HZ989_10105); pyruvate dehydrogenase E2 component (dihydrolipoyllysine-residue acetyltransferase): HZ989_10095.
(4) Enzyme N6-(dihydrolipoyl)lysine <=> Enzyme N6-(lipoyl)lysine. Enzyme N6-(dihydrolipoyl)lysine + NAD+ <=> Enzyme N6-(lipoyl)lysine + NADH + H+ (R07618, EC 1.8.1.4). Catalysed by dihydrolipoyl dehydrogenase: lpdA.

[Reaction sequence 2]
(1) Phosphoenolpyruvate + CO2 => Oxaloacetate. Orthophosphate + Oxaloacetate <=> H2O + Phosphoenolpyruvate + CO2 (R00345, EC 4.1.1.31). Catalysed by phosphoenolpyruvate carboxylase: ppc (HZ989_03645).
(2) Oxaloacetate <=> (S)-Malate. (S)-Malate + NAD+ <=> Oxaloacetate + NADH + H+ (R00342, EC 1.1.1.37). Catalysed by malate dehydrogenase: mdh (HZ989_02735).

[Reaction sequence 3]
(1) (S)-Malate <=> Pyruvate + CO2. (S)-Malate + NADP+ <=> Pyruvate + CO2 + NADPH + H+ (R00216, EC 1.1.1.40). Catalysed by malate dehydrogenase (oxaloacetate-decarboxylating)(NADP+): HZ989_03030.
(2) Pyruvate <=> Phosphoenolpyruvate. ATP + Pyruvate + Orthophosphate <=> AMP + Phosphoenolpyruvate + Diphosphate (R00206, EC 2.7.9.1). Catalysed by pyruvate, orthophosphate dikinase: HZ989_06000.

[Further reactions]
* Phosphoenolpyruvate => Pyruvate. ATP + Pyruvate <=> ADP + Phosphoenolpyruvate (R00200, EC 2.7.1.40). Catalysed by pyruvate kinase: pyk (HZ989_04640).
* Acetate <=> Acetyl adenylate. ATP + Acetate <=> Diphosphate + Acetyl adenylate (R00316, EC 6.2.1.1). Catalysed by acetyl-CoA synthetase: acs (HZ989_06160).
* Acetyl adenylate <=> Acetyl-CoA. Acetyl adenylate + CoA <=> AMP + Acetyl-CoA (R00236, EC 6.2.1.1). Catalysed by acetyl-CoA synthetase: acs.
* Acetyl-CoA => Acetoacetyl-CoA. 2 Acetyl-CoA <=> CoA + Acetoacetyl-CoA (R00238, EC 2.3.1.9). Catalysed by acetyl-CoA C-acetyltransferase: HZ989_00530, HZ989_01070, HZ989_08415, HZ989_08450, HZ989_12425.
* Acetyl-CoA => (S)-Malate. (S)-Malate + CoA <=> Acetyl-CoA + H2O + Glyoxylate (R00472, EC 2.3.3.9). Catalysed by malate synthase: HZ989_00345.
* Acetate <=> Acetyl-CoA. Succinyl-CoA + Acetate <=> Acetyl-CoA + Succinate (R10343, EC 2.8.3.18). Catalysed by succinyl-CoA:acetate CoA-transferase: HZ989_04825.
* Acetyl-CoA => Malonyl-CoA. ATP + Acetyl-CoA + HCO3- <=> ADP + Orthophosphate + Malonyl-CoA (R00742, EC 6.4.1.2). Catalysed by acetyl-CoA carboxylase, biotin carboxylase subunit: accC (HZ989_10530); acetyl-CoA carboxylase carboxyl transferase subunit alpha: HZ989_08945; acetyl-CoA carboxylase carboxyl transferase subunit beta: HZ989_00485; acetyl-CoA carboxylase biotin carboxyl carrier protein: accB (HZ989_10525).
* Acetyl-CoA => alpha-Isopropylmalate. alpha-Isopropylmalate + CoA <=> Acetyl-CoA + 3-Methyl-2-oxobutanoic acid + H2O (R01213, EC 2.3.3.13). Catalysed by 2-isopropylmalate synthase: HZ989_04390.
* (R)-Lactate => Pyruvate. (R)-Lactate + 2 Ferricytochrome c <=> Pyruvate + 2 Ferrocytochrome c + 2 H+ (R00197, EC 1.1.2.4). Catalysed by D-lactate dehydrogenase (cytochrome): HZ989_03745.
* Phosphoenolpyruvate => Pyruvate. Nucleoside triphosphate + Pyruvate <=> NDP + Phosphoenolpyruvate (R02320, EC 2.7.1.40). Catalysed by pyruvate kinase: pyk.
* Oxaloacetate <=> Phosphoenolpyruvate. GTP + Oxaloacetate <=> GDP + Phosphoenolpyruvate + CO2 (R00431, EC 4.1.1.32). Catalysed by phosphoenolpyruvate carboxykinase (GTP): HZ989_12275.
* Oxaloacetate <=> Phosphoenolpyruvate. ITP + Oxaloacetate <=> IDP + Phosphoenolpyruvate + CO2 (R00726, EC 4.1.1.32). Catalysed by phosphoenolpyruvate carboxykinase (GTP): HZ989_12275.
* (S)-Lactate => Pyruvate. (S)-Lactate + 2 Ferricytochrome c <=> Pyruvate + 2 Ferrocytochrome c + 2 H+ (R00196, EC 1.1.2.3). Catalysed by L-lactate dehydrogenase (cytochrome): HZ989_03765.
* (S)-Lactate <=> Pyruvate. (S)-Lactate + NAD+ <=> Pyruvate + NADH + H+ (R00703, EC 1.1.1.27). Catalysed by L-lactate dehydrogenase: HZ989_04870.
* Ethanol <=> Acetaldehyde. Ethanol + NADP+ <=> Acetaldehyde + NADPH + H+ (R00746, EC 1.1.1.2). Catalysed by alcohol dehydrogenase (NADP+): HZ989_14895.
* Acetaldehyde <=> Acetate. Acetaldehyde + NAD+ + H2O <=> Acetate + NADH + H+ (R00710, EC 1.2.1.3). Catalysed by aldehyde dehydrogenase (NAD+): HZ989_08825.
* (R)-S-Lactoylglutathione => (R)-Lactate. (R)-S-Lactoylglutathione + H2O <=> Glutathione + (R)-Lactate (R01736, EC 3.1.2.6). Catalysed by hydroxyacylglutathione hydrolase: HZ989_08075, gloB (HZ989_14910).
* (R)-S-Lactoylglutathione <=> Methylglyoxal. (R)-S-Lactoylglutathione <=> Glutathione + Methylglyoxal (R02530, EC 4.4.1.5). Catalysed by lactoylglutathione lyase: HZ989_02890.

[Compounds on the reference map, across all species]
Pyruvate; Acetyl-CoA; Acetate; Oxaloacetate; Succinate; Formate; Thiamin diphosphate; Phosphoenolpyruvate; Malonyl-CoA; Acetaldehyde; Fumarate; (S)-Malate; (S)-Lactate; Acetyl phosphate; (R)-Lactate; Acetoacetyl-CoA; (S)-Lactaldehyde; Ethanol; Methylglyoxal; (R)-Lactaldehyde; (R)-2-Hydroxybutane-1,2,4-tricarboxylate; (R)-2-Ethylmalate; alpha-Isopropylmalate; Acetylenedicarboxylate; (R)-S-Lactoylglutathione; 2-Hydroxyethylenedicarboxylate; 2-(alpha-Hydroxyethyl)thiamine diphosphate; Acetyl adenylate; 2-Propylmalate; Enzyme N6-(lipoyl)lysine; Enzyme N6-(dihydrolipoyl)lysine; [Dihydrolipoyllysine-residue acetyltransferase] S-acetyldihydrolipoyllysine

Name of this pathway: Pyruvate metabolism - Brevundimonas sp. AJA228-03
KEGG pathway brea00620
Class: Metabolism > Carbohydrate metabolism

[Modules complete in this genome]
* CAM (Crassulacean acid metabolism), dark (M00168)
* Pyruvate oxidation, pyruvate => acetyl-CoA (M00307)
* CAM (Crassulacean acid metabolism), light (M00169)

[Related pathways]
* Glycolysis / Gluconeogenesis; Citrate cycle (TCA cycle); Fatty acid biosynthesis; Alanine, aspartate and glutamate metabolism; Glycine, serine and threonine metabolism; Valine, leucine and isoleucine biosynthesis; Lysine biosynthesis; Glyoxylate and dicarboxylate metabolism; Propanoate metabolism; Butanoate metabolism; Nicotinate and nicotinamide metabolism
